Pathway: beta-Alanine metabolism - Mycolicibacter heraklionensis
KEGG pathway mher00410
Organism: Mycolicibacter heraklionensis (Prokaryotes > Bacteria > Actinomycetota > Mycolicibacter)
Derived from the reference map by orthology, which does not show that the pathway is active here.
Class: Metabolism > Metabolism of other amino acids

Reactions
Propanoyl-CoA <=> Propenoyl-CoA. Propanoyl-CoA + Oxygen <=> Propenoyl-CoA + Hydrogen peroxide (R12356, EC 1.3.3.6). Catalysed by acyl-CoA oxidase: K3U94_08680.
Propenoyl-CoA <=> 3-Hydroxypropionyl-CoA. 3-Hydroxypropionyl-CoA <=> Propenoyl-CoA + H2O (R03045, EC 4.2.1.17). Catalysed by enoyl-CoA hydratase: K3U94_05700, K3U94_07765, K3U94_12610, K3U94_15845; 3-hydroxyacyl-CoA dehydrogenase / enoyl-CoA hydratase / 3-hydroxybutyryl-CoA epimerase: K3U94_04235.
3-Oxopropanoate => Acetyl-CoA. 3-Oxopropanoate + CoA + NAD+ <=> Acetyl-CoA + CO2 + NADH + H+ (R00705, EC 1.2.1.18, 1.2.1.27). Catalysed by malonate-semialdehyde dehydrogenase (acetylating) / methylmalonate-semialdehyde dehydrogenase: K3U94_18705.
3-Oxopropanoate => Acetyl-CoA. 3-Oxopropanoate + CoA + NADP+ <=> Acetyl-CoA + CO2 + NADPH + H+ (R00706, EC 1.2.1.18). Catalysed by malonate-semialdehyde dehydrogenase (acetylating) / methylmalonate-semialdehyde dehydrogenase: K3U94_18705.
beta-Alanine <=> 3-Oxopropanoate. beta-Alanine + 2-Oxoglutarate <=> 3-Oxopropanoate + L-Glutamate (R00908, EC 2.6.1.19). Catalysed by 4-aminobutyrate aminotransferase / (S)-3-amino-2-methylpropionate transaminase / 5-aminovalerate transaminase: gabT (K3U94_13410).
beta-Alanine => Pantothenate. ATP + (R)-Pantoate + beta-Alanine <=> AMP + Diphosphate + Pantothenate (R02473, EC 6.3.2.1). Catalysed by pantoate--beta-alanine ligase: panC (K3U94_21220).
L-Aspartate => beta-Alanine. L-Aspartate <=> beta-Alanine + CO2 (R00489, EC 4.1.1.11, 4.1.1.15). Catalysed by aspartate 1-decarboxylase: K3U94_21215; glutamate decarboxylase: K3U94_18270.
3-Aminopropanal => beta-Alanine. 3-Aminopropanal + NAD+ + H2O <=> beta-Alanine + NADH + H+ (R00904, EC 1.2.1.3). Catalysed by aldehyde dehydrogenase (NAD+): K3U94_22905, K3U94_01145, K3U94_15785, K3U94_19190, K3U94_19685, K3U94_19915, K3U94_20340.
4-Aminobutyraldehyde => 4-Aminobutanoate. 4-Aminobutyraldehyde + NAD+ + H2O <=> 4-Aminobutanoate + NADH + H+ (R02549, EC 1.2.1.3). Catalysed by aldehyde dehydrogenase (NAD+): K3U94_22905, K3U94_01145, K3U94_15785, K3U94_19190, K3U94_19685, K3U94_19915, K3U94_20340.

Compounds on the reference map, across all species
Acetyl-CoA; L-Aspartate; Malonyl-CoA; beta-Alanine; Propanoyl-CoA; Uracil; L-Histidine; 3-Oxopropanoate; Spermidine; 4-Aminobutanoate; Malonate; Carnosine; 5,6-Dihydrouracil; 4-Aminobutyraldehyde; Spermine; Propynoate; Pantothenate; Propenoyl-CoA; 1,3-Diaminopropane; 3-Hydroxypropanoate; N-Acetyl-beta-alanine; beta-Alanyl-N(pi)-methyl-L-histidine; beta-Alanyl-CoA; 3-Ureidopropionate; D-4'-Phosphopantothenate; Quinolinate; beta-Alanyl-L-arginine; beta-Alanyl-L-lysine; 3-Aminopropanal; 3-Hydroxypropionyl-CoA; beta-Nitropropanoate; 3-Aminopropiononitrile

Related pathways
Fatty acid biosynthesis; Pyrimidine metabolism; Alanine, aspartate and glutamate metabolism; Arginine and proline metabolism; Cyanoamino acid metabolism; Propanoate metabolism; Pantothenate and CoA biosynthesis
